# Carbohydrate metabolism > starch metabolism > degradation > maltose metabolism > cytosolic alpha-glucan phosphorylase

Organism: Brassica rapa
Source: MapMan bin assignment (PLAZA 5.0)

Genes assigned to this bin (1):
- BraA06t25136Z

Identifier: 3.2.3.5.2
Parent bin: Carbohydrate metabolism > starch metabolism > degradation > maltose metabolism
